Pathway: Olfactory transduction - Meriones unguiculatus (Mongolian gerbil) (part 2 of 2)
KEGG pathway mun04740
Organism: Meriones unguiculatus (Mongolian gerbil) (Eukaryotes > Animals > Mammals > Rodents)
The steps and any description are KEGG's general ones. This genome's genes are matched to them by orthology.

Genes
  110543296: olfactory receptor [K04257]
  110543317: olfactory receptor [K04257]
  110543329: olfactory receptor [K04257]
  110543347: olfactory receptor [K04257]
  110543348: olfactory receptor [K04257]
  110543374: olfactory receptor [K04257]
  110543375: olfactory receptor [K04257]
  110543387: olfactory receptor [K04257]
  110543442: olfactory receptor [K04257]
  110543457: olfactory receptor [K04257]
  110543489: olfactory receptor [K04257]
  110543510: olfactory receptor [K04257]
  110543528: olfactory receptor [K04257]
  110543535: olfactory receptor [K04257]
  110543562: olfactory receptor [K04257]
  110543584: olfactory receptor [K04257]
  110543598: olfactory receptor [K04257]
  110543606: olfactory receptor [K04257]
  110543637: olfactory receptor [K04257]
  110543650: olfactory receptor [K04257]
  110543678: olfactory receptor [K04257]
  110543679: olfactory receptor [K04257]
  110543700: olfactory receptor [K04257]
  110543705: olfactory receptor [K04257]
  110543710: olfactory receptor [K04257]
  110543730: olfactory receptor [K04257]
  110543744: olfactory receptor [K04257]
  110543751: olfactory receptor [K04257]
  110543763: olfactory receptor [K04257]
  110543773: olfactory receptor [K04257]
  110543774: olfactory receptor [K04257]
  110543802: olfactory receptor [K04257]
  110543825: olfactory receptor [K04257]
  110543908: olfactory receptor [K04257]
  110543915: olfactory receptor [K04257]
  110543978: olfactory receptor [K04257]
  110544000: olfactory receptor [K04257]
  110544048: olfactory receptor [K04257]
  110544052: olfactory receptor [K04257]
  110544063: olfactory receptor [K04257]
  110544124: olfactory receptor [K04257]
  110544145: olfactory receptor [K04257]
  110544173: olfactory receptor [K04257]
  110544177: olfactory receptor [K04257]
  110544208: olfactory receptor [K04257]
  110544280: olfactory receptor [K04257]
  110544281: olfactory receptor [K04257]
  110544292: olfactory receptor [K04257]
  110544301: olfactory receptor [K04257]
  110544314: olfactory receptor [K04257]
  110544323: olfactory receptor [K04257]
  110544341: olfactory receptor [K04257]
  110544361: olfactory receptor [K04257]
  110544391: olfactory receptor [K04257]
  110544393: olfactory receptor [K04257]
  110544410: olfactory receptor [K04257]
  110544416: olfactory receptor [K04257]
  110544424: olfactory receptor [K04257]
  110544444: olfactory receptor [K04257]
  110544461: olfactory receptor [K04257]
  110544467: olfactory receptor [K04257]
  110544476: olfactory receptor [K04257]
  110544477: olfactory receptor [K04257]
  110544486: olfactory receptor [K04257]
  110544488: olfactory receptor [K04257]
  110544517: olfactory receptor [K04257]
  110544523: olfactory receptor [K04257]
  110544548: olfactory receptor [K04257]
  110544553: olfactory receptor [K04257]
  110544559: olfactory receptor [K04257]
  110544566: olfactory receptor [K04257]
  110544570: olfactory receptor [K04257]
  110544576: olfactory receptor [K04257]
  110544609: olfactory receptor [K04257]
  110544612: olfactory receptor [K04257]
  110544614: olfactory receptor [K04257]
  110544635: olfactory receptor [K04257]
  110544652: olfactory receptor [K04257]
  110544669: olfactory receptor [K04257]
  110544674: olfactory receptor [K04257]
  110544708: olfactory receptor [K04257]
  110544730: olfactory receptor [K04257]
  110544769: olfactory receptor [K04257]
  110544773: olfactory receptor [K04257]
  110544783: olfactory receptor [K04257]
  110544787: olfactory receptor [K04257]
  110544790: olfactory receptor [K04257]
  110544792: olfactory receptor [K04257]
  110544800: olfactory receptor [K04257]
  110544821: olfactory receptor [K04257]
  110544848: olfactory receptor [K04257]
  110544859: olfactory receptor [K04257]
  110544888: olfactory receptor [K04257]
  110544928: olfactory receptor [K04257]
  110544940: olfactory receptor [K04257]
  110544946: olfactory receptor [K04257]
  110544947: olfactory receptor [K04257]
  110544967: olfactory receptor [K04257]
  110545744: olfactory receptor [K04257]
  110545751: olfactory receptor [K04257]
  110545752: olfactory receptor [K04257]
  110545754: olfactory receptor [K04257]
  110545755: olfactory receptor [K04257]
  110545812: olfactory receptor [K04257]
  110545897: olfactory receptor [K04257]
  110545899: olfactory receptor [K04257]
  110545963: olfactory receptor [K04257]
  110545964: olfactory receptor [K04257]
  110545968: olfactory receptor [K04257]
  110545969: olfactory receptor [K04257]
  110545970: olfactory receptor [K04257]
  110547373: olfactory receptor [K04257]
  110547375: olfactory receptor [K04257]
  110547379: olfactory receptor [K04257]
  110547380: olfactory receptor [K04257]
  110547382: olfactory receptor [K04257]
  110549605: olfactory receptor [K04257]
  110549698: olfactory receptor [K04257]
  110549723: olfactory receptor [K04257]
  110549724: olfactory receptor [K04257]
  110549999: olfactory receptor [K04257]
  110550004: olfactory receptor [K04257]
  110550046: olfactory receptor [K04257]
  110551022: olfactory receptor [K04257]
  110551035: olfactory receptor [K04257]
  110551036: olfactory receptor [K04257]
  110551037: olfactory receptor [K04257]
  110551042: olfactory receptor [K04257]
  110551044: olfactory receptor [K04257]
  110551045: olfactory receptor [K04257]
  110551046: olfactory receptor [K04257]
  110551047: olfactory receptor [K04257]
  110551049: olfactory receptor [K04257]
  110551955: olfactory receptor [K04257]
  110551956: olfactory receptor [K04257]
  110551959: olfactory receptor [K04257]
  110551986: olfactory receptor [K04257]
  110552156: olfactory receptor [K04257]
  110552157: olfactory receptor [K04257]
  110552158: olfactory receptor [K04257]
  110552159: olfactory receptor [K04257]
  110552160: olfactory receptor [K04257]
  110552161: olfactory receptor [K04257]
  110552162: olfactory receptor [K04257]
  110552163: olfactory receptor [K04257]
  110552169: olfactory receptor [K04257]
  110552184: olfactory receptor [K04257]
  110552185: olfactory receptor [K04257]
  110552186: olfactory receptor [K04257]
  110552189: olfactory receptor [K04257]
  110552190: olfactory receptor [K04257]
  110552934: olfactory receptor [K04257]
  110552997: olfactory receptor [K04257]
  110553940: olfactory receptor [K04257]
  110555081: olfactory receptor [K04257]
  110555660: olfactory receptor [K04257]
  110555661: olfactory receptor [K04257]
  110556015: olfactory receptor [K04257]
  110556152: olfactory receptor [K04257]
  110556162: olfactory receptor [K04257]
  110556163: olfactory receptor [K04257]
  110556164: olfactory receptor [K04257]
  110556165: olfactory receptor [K04257]
  110556166: olfactory receptor [K04257]
  110556169: olfactory receptor [K04257]
  110556171: olfactory receptor [K04257]
  110556856: olfactory receptor [K04257]
  110557705: olfactory receptor [K04257]
  110557712: olfactory receptor [K04257]
  110557729: olfactory receptor [K04257]
  110557730: olfactory receptor [K04257]
  110557731: olfactory receptor [K04257]
  110557734: olfactory receptor [K04257]
  110557740: olfactory receptor [K04257]
  110558074: olfactory receptor [K04257]
  110558177: olfactory receptor [K04257]
  110558309: olfactory receptor [K04257]
  110558310: olfactory receptor [K04257]
  110558311: olfactory receptor [K04257]
  110558312: olfactory receptor [K04257]
  110558313: olfactory receptor [K04257]
  110558314: olfactory receptor [K04257]
  110558322: olfactory receptor [K04257]
  110558324: olfactory receptor [K04257]
  110558326: olfactory receptor [K04257]
  110558332: olfactory receptor [K04257]
  110558333: olfactory receptor [K04257]
  110558334: olfactory receptor [K04257]
  110558337: olfactory receptor [K04257]
  110558338: olfactory receptor [K04257]
  110558339: olfactory receptor [K04257]
  110558340: olfactory receptor [K04257]
  110558341: olfactory receptor [K04257]
  110558342: olfactory receptor [K04257]
  110558343: olfactory receptor [K04257]
  110558345: olfactory receptor [K04257]
  110558346: olfactory receptor [K04257]
  110558347: olfactory receptor [K04257]
  110558348: olfactory receptor [K04257]
  110558349: olfactory receptor [K04257]
  110558409: olfactory receptor [K04257]
  110558410: olfactory receptor [K04257]
  110558420: olfactory receptor [K04257]
  110558421: olfactory receptor [K04257]
  110558422: olfactory receptor [K04257]
  110558942: olfactory receptor [K04257]
  110559061: olfactory receptor [K04257]
  110559062: olfactory receptor [K04257]
  110559063: olfactory receptor [K04257]
  110559064: olfactory receptor [K04257]
  110559065: olfactory receptor [K04257]
  110559094: olfactory receptor [K04257]
  110559096: olfactory receptor [K04257]
  110559097: olfactory receptor [K04257]
  110559098: olfactory receptor [K04257]
  110559113: olfactory receptor [K04257]
  110559114: olfactory receptor [K04257]
  110559129: olfactory receptor [K04257]
  110559130: olfactory receptor [K04257]
  110559131: olfactory receptor [K04257]
  110559133: olfactory receptor [K04257]
  110559260: olfactory receptor [K04257]
  110559263: olfactory receptor [K04257]
  110559269: olfactory receptor [K04257]
  110559873: olfactory receptor [K04257]
  110559874: olfactory receptor [K04257]
  110559876: olfactory receptor [K04257]
  110559878: olfactory receptor [K04257]
  110559879: olfactory receptor [K04257]
  110559880: olfactory receptor [K04257]
  110560083: olfactory receptor [K04257]
  110560084: olfactory receptor [K04257]
  110560086: olfactory receptor [K04257]
  110560403: olfactory receptor [K04257]
  110560410: olfactory receptor [K04257]
  110560741: olfactory receptor [K04257]
  110560742: olfactory receptor [K04257]
  110560747: olfactory receptor [K04257]
  110560749: olfactory receptor [K04257]
  110560750: olfactory receptor [K04257]
  110560751: olfactory receptor [K04257]
  110560754: olfactory receptor [K04257]
  110560755: olfactory receptor [K04257]
  110560756: olfactory receptor [K04257]
  110560757: olfactory receptor [K04257]
  110560847: olfactory receptor [K04257]
  110561339: olfactory receptor [K04257]
  110561340: olfactory receptor [K04257]
  110561341: olfactory receptor [K04257]
  110561342: olfactory receptor [K04257]
  110561343: olfactory receptor [K04257]
  110561345: olfactory receptor [K04257]
  110561346: olfactory receptor [K04257]
  110561347: olfactory receptor [K04257]
  110561348: olfactory receptor [K04257]
  110561349: olfactory receptor [K04257]
  110561350: olfactory receptor [K04257]
  110561351: olfactory receptor [K04257]
  110561352: olfactory receptor [K04257]
  110561354: olfactory receptor [K04257]
  110561648: olfactory receptor [K04257]
  110561649: olfactory receptor [K04257]
  110561651: olfactory receptor [K04257]
  110561652: olfactory receptor [K04257]
  110561875: olfactory receptor [K04257]
  110561895: olfactory receptor [K04257]
  110562076: olfactory receptor [K04257]
  110562078: olfactory receptor [K04257]
  Or5bs1 (110562080): olfactory receptor [K04257]
  110562087: olfactory receptor [K04257]
  110562088: olfactory receptor [K04257]
  110562090: olfactory receptor [K04257]
  110562295: olfactory receptor [K04257]
  110562296: olfactory receptor [K04257]
  110562297: olfactory receptor [K04257]
  110562298: olfactory receptor [K04257]
  110562299: olfactory receptor [K04257]
  110562301: olfactory receptor [K04257]
  110562329: olfactory receptor [K04257]
  110562330: olfactory receptor [K04257]
  110562334: olfactory receptor [K04257]
  110562335: olfactory receptor [K04257]
  110562336: olfactory receptor [K04257]
  110562337: olfactory receptor [K04257]
  110562338: olfactory receptor [K04257]
  110562339: olfactory receptor [K04257]
  110562342: olfactory receptor [K04257]
  110562343: olfactory receptor [K04257]
  110562344: olfactory receptor [K04257]
  110562667: olfactory receptor [K04257]
  110562668: olfactory receptor [K04257]
  110562669: olfactory receptor [K04257]
  110562670: olfactory receptor [K04257]
  110562671: olfactory receptor [K04257]
  110562672: olfactory receptor [K04257]
  110562674: olfactory receptor [K04257]
  110562676: olfactory receptor [K04257]
  110562677: olfactory receptor [K04257]
  110562678: olfactory receptor [K04257]
  110563039: olfactory receptor [K04257]
  110563043: olfactory receptor [K04257]
  110563044: olfactory receptor [K04257]
  110563049: olfactory receptor [K04257]
  110563050: olfactory receptor [K04257]
  110563051: olfactory receptor [K04257]
  110563054: olfactory receptor [K04257]
  110563056: olfactory receptor [K04257]
  110563164: olfactory receptor [K04257]
  110563165: olfactory receptor [K04257]
  110563166: olfactory receptor [K04257]
  110563195: olfactory receptor [K04257]
  110563275: olfactory receptor [K04257]
  110563277: olfactory receptor [K04257]
  110563278: olfactory receptor [K04257]
  110563310: olfactory receptor [K04257]
  110563311: olfactory receptor [K04257]
  110563312: olfactory receptor [K04257]
  110563313: olfactory receptor [K04257]
  110563316: olfactory receptor [K04257]
  110563322: olfactory receptor [K04257]
  110563323: olfactory receptor [K04257]
  110563324: olfactory receptor [K04257]
  110563475: olfactory receptor [K04257]
  110563687: olfactory receptor [K04257]
  110563695: olfactory receptor [K04257]
  110563963: olfactory receptor [K04257]
  110563965: olfactory receptor [K04257]
  110563966: olfactory receptor [K04257]
  110563968: olfactory receptor [K04257]
  110563969: olfactory receptor [K04257]
  110563970: olfactory receptor [K04257]
  110563971: olfactory receptor [K04257]
  110563972: olfactory receptor [K04257]
  110563973: olfactory receptor [K04257]
  110563979: olfactory receptor [K04257]
  110563984: olfactory receptor [K04257]
  110563985: olfactory receptor [K04257]
  110564178: olfactory receptor [K04257]
  110564179: olfactory receptor [K04257]
  110564180: olfactory receptor [K04257]
  110564181: olfactory receptor [K04257]
  110564182: olfactory receptor [K04257]
  110564183: olfactory receptor [K04257]
  110564488: olfactory receptor [K04257]
  110564494: olfactory receptor [K04257]
  110564579: olfactory receptor [K04257]
  110564597: olfactory receptor [K04257]
  110564777: olfactory receptor [K04257]
  110564862: olfactory receptor [K04257]
  110564863: olfactory receptor [K04257]
  110564864: olfactory receptor [K04257]
  110564865: olfactory receptor [K04257]
  110564866: olfactory receptor [K04257]
  110564867: olfactory receptor [K04257]
  110564868: olfactory receptor [K04257]
  110564869: olfactory receptor [K04257]
  110564870: olfactory receptor [K04257]
  110564871: olfactory receptor [K04257]
  110564872: olfactory receptor [K04257]
  110564873: olfactory receptor [K04257]
  110564892: olfactory receptor [K04257]
  110564893: olfactory receptor [K04257]
  110564894: olfactory receptor [K04257]
  110564895: olfactory receptor [K04257]
  110564964: olfactory receptor [K04257]
  110564965: olfactory receptor [K04257]
  110565050: olfactory receptor [K04257]
  110565051: olfactory receptor [K04257]
  110565062: olfactory receptor [K04257]
  110565287: olfactory receptor [K04257]
  110565288: olfactory receptor [K04257]
  110565289: olfactory receptor [K04257]
  110565291: olfactory receptor [K04257]
  110565292: olfactory receptor [K04257]
  110565293: olfactory receptor [K04257]
  110565296: olfactory receptor [K04257]
  110565297: olfactory receptor [K04257]
  110565298: olfactory receptor [K04257]
  110565299: olfactory receptor [K04257]
  110565300: olfactory receptor [K04257]
  110565302: olfactory receptor [K04257]
  110565354: olfactory receptor [K04257]
  110565355: olfactory receptor [K04257]
  110565356: olfactory receptor [K04257]
  110565357: olfactory receptor [K04257]
  110565431: olfactory receptor [K04257]
  110565432: olfactory receptor [K04257]
  110565436: olfactory receptor [K04257]
  110565761: olfactory receptor [K04257]
  110565762: olfactory receptor [K04257]
  110565772: olfactory receptor [K04257]
  110565840: olfactory receptor [K04257]
  110565841: olfactory receptor [K04257]
  110565842: olfactory receptor [K04257]
  110565843: olfactory receptor [K04257]
  110565845: olfactory receptor [K04257]
  110565846: olfactory receptor [K04257]
  110565857: olfactory receptor [K04257]
  110565858: olfactory receptor [K04257]
  110565859: olfactory receptor [K04257]
  110565861: olfactory receptor [K04257]
  110565864: olfactory receptor [K04257]
  110565865: olfactory receptor [K04257]
  110565866: olfactory receptor [K04257]
  110565867: olfactory receptor [K04257]
  110565868: olfactory receptor [K04257]
  110565869: olfactory receptor [K04257]
  110565870: olfactory receptor [K04257]
  110565934: olfactory receptor [K04257]
  110565935: olfactory receptor [K04257]
  110565936: olfactory receptor [K04257]
  110565988: olfactory receptor [K04257]
  110566021: olfactory receptor [K04257]
  110566023: olfactory receptor [K04257]
  110566024: olfactory receptor [K04257]
  110566025: olfactory receptor [K04257]
  110566026: olfactory receptor [K04257]
  110566029: olfactory receptor [K04257]
  110566031: olfactory receptor [K04257]
  110566032: olfactory receptor [K04257]
  110566033: olfactory receptor [K04257]
  110566034: olfactory receptor [K04257]
  110566106: olfactory receptor [K04257]
  110566119: olfactory receptor [K04257]
  110566120: olfactory receptor [K04257]
  110566148: olfactory receptor [K04257]
  110566417: olfactory receptor [K04257]
  110566418: olfactory receptor [K04257]
  110566420: olfactory receptor [K04257]
  110566421: olfactory receptor [K04257]
  110566424: olfactory receptor [K04257]
  110566427: olfactory receptor [K04257]
  110566429: olfactory receptor [K04257]
  110566488: olfactory receptor [K04257]
  110566489: olfactory receptor [K04257]
  110566490: olfactory receptor [K04257]
  110566491: olfactory receptor [K04257]
  110566572: olfactory receptor [K04257]
  110566573: olfactory receptor [K04257]
  110566574: olfactory receptor [K04257]
  110566575: olfactory receptor [K04257]
  110566598: olfactory receptor [K04257]
  110566600: olfactory receptor [K04257]
  110566604: olfactory receptor [K04257]
  110566667: olfactory receptor [K04257]
  110566668: olfactory receptor [K04257]
  110566669: olfactory receptor [K04257]
  110566719: olfactory receptor [K04257]
  110566720: olfactory receptor [K04257]
  110566954: olfactory receptor [K04257]
  110566955: olfactory receptor [K04257]
  110566958: olfactory receptor [K04257]
  110566959: olfactory receptor [K04257]
  110566960: olfactory receptor [K04257]
  110566961: olfactory receptor [K04257]
  110566962: olfactory receptor [K04257]
  132646045: olfactory receptor [K04257]
  132646070: olfactory receptor [K04257]
  132646466: olfactory receptor [K04257]
  132646993: olfactory receptor [K04257]
  132646999: olfactory receptor [K04257]
  132647053: olfactory receptor [K04257]
  132647058: olfactory receptor [K04257]
  132647060: olfactory receptor [K04257]
  132647061: olfactory receptor [K04257]
  132647062: olfactory receptor [K04257]
  132647066: olfactory receptor [K04257]
  132647067: olfactory receptor [K04257]
  132648126: olfactory receptor [K04257]
  132648209: olfactory receptor [K04257]
  132648633: olfactory receptor [K04257]
  132648634: olfactory receptor [K04257]
  132648635: olfactory receptor [K04257]
  132648711: olfactory receptor [K04257]
  132648936: olfactory receptor [K04257]
  132648938: olfactory receptor [K04257]
  132648952: olfactory receptor [K04257]
  132648956: olfactory receptor [K04257]
  132648958: olfactory receptor [K04257]
  132648960: olfactory receptor [K04257]
  132648963: olfactory receptor [K04257]
  132648964: olfactory receptor [K04257]
  132648972: olfactory receptor [K04257]
  132648977: olfactory receptor [K04257]
  132648980: olfactory receptor [K04257]
  132648981: olfactory receptor [K04257]
  132648983: olfactory receptor [K04257]
  132648984: olfactory receptor [K04257]
  132648986: olfactory receptor [K04257]
  132648987: olfactory receptor [K04257]
  132648988: olfactory receptor [K04257]
  132648990: olfactory receptor [K04257]
  132648991: olfactory receptor [K04257]
  132648994: olfactory receptor [K04257]
  132649000: olfactory receptor [K04257]
  132649001: olfactory receptor [K04257]
  132649066: olfactory receptor [K04257]
  132649686: olfactory receptor [K04257]
  132649688: olfactory receptor [K04257]
  132649697: olfactory receptor [K04257]
  132649749: olfactory receptor [K04257]
  132650498: olfactory receptor [K04257]
  132650667: olfactory receptor [K04257]
  132652158: olfactory receptor [K04257]
  132652161: olfactory receptor [K04257]
  132652343: olfactory receptor [K04257]
  132652742: olfactory receptor [K04257]
  132652768: olfactory receptor [K04257]
  132652777: olfactory receptor [K04257]
  132652779: olfactory receptor [K04257]
  132652780: olfactory receptor [K04257]
  132652848: olfactory receptor [K04257]
  132652856: olfactory receptor [K04257]
  132655067: olfactory receptor [K04257]
  132655243: olfactory receptor [K04257]
  132655330: olfactory receptor [K04257]
  132655368: olfactory receptor [K04257]
  132655369: olfactory receptor [K04257]
  132655408: olfactory receptor [K04257]
  132655409: olfactory receptor [K04257]
  132655410: olfactory receptor [K04257]
  132655411: olfactory receptor [K04257]
  132655413: olfactory receptor [K04257]
  132655910: olfactory receptor [K04257]
  132655953: olfactory receptor [K04257]
  132655972: olfactory receptor [K04257]
  132655973: olfactory receptor [K04257]
  132655974: olfactory receptor [K04257]
  132655982: olfactory receptor [K04257]
  132656028: olfactory receptor [K04257]
  132656029: olfactory receptor [K04257]
  132656043: olfactory receptor [K04257]
  132656045: olfactory receptor [K04257]
  132656046: olfactory receptor [K04257]
  Prkaca (110545842): cAMP-dependent protein kinase catalytic subunit alpha isoform X1 [K04345; EC 2.7.11.11]
  Prkacb (110555016): cAMP-dependent protein kinase catalytic subunit beta isoform X1 [K04345; EC 2.7.11.11]
  110564555: cGMP-dependent protein kinase 1 [K04345; EC 2.7.11.11]
  Arrb2 (110557323): beta-arrestin-2 isoform X1 [K04439]
  Arrb1 (110560411): beta-arrestin-1 isoform X3 [K04439]
  Camk2b (110546095): calcium/calmodulin-dependent protein kinase type II subunit beta isoform X8 [K04515; EC 2.7.11.17]
  Camk2a (110546686): calcium/calmodulin-dependent protein kinase type II subunit alpha isoform X3 [K04515; EC 2.7.11.17]
  Camk2g (110551996): calcium/calmodulin-dependent protein kinase type II subunit gamma isoform X2 [K04515; EC 2.7.11.17]
  Camk2d (110565513): calcium/calmodulin-dependent protein kinase type II subunit delta isoform X1 [K04515; EC 2.7.11.17]
  Gnb1 (110559917): guanine nucleotide-binding protein G(I)/G(S)/G(T) subunit beta-1 [K04536]
  Gng7 (110555606): guanine nucleotide-binding protein G(I)/G(S)/G(O) subunit gamma-7 [K04543]
  Gng13 (110548730): guanine nucleotide-binding protein G(I)/G(S)/G(O) subunit gamma-13 [K04547]
  Gnal (110562438): guanine nucleotide-binding protein G(olf) subunit alpha isoform X1 [K04633]
  Cnga2 (110542856): cyclic nucleotide gated channel alpha 2 [K04949]
  Cnga3 (110545440): cyclic nucleotide gated channel alpha 3 [K04950]
  Cnga4 (110566599): cyclic nucleotide gated channel alpha 4 [K04951]
  Cngb1 (110551187): cyclic nucleotide gated channel beta 1 [K04952]
  Slc8a2 (110555211): sodium/calcium exchanger 2 isoform X1 [K05849]
  Slc8a1 (110559942): sodium/calcium exchanger 1 isoform X6 [K05849]
  Slc8a3 (110562967): sodium/calcium exchanger 3 isoform X1 [K05849]
  Prkg1 (110564558): cGMP-dependent protein kinase 1 isoform X1 [K07376; EC 2.7.11.12]
  Adcy3 (110555185): adenylate cyclase type 3 isoform X3 [K08043; EC 4.6.1.1]
  Gucy2d (110551701): retinal guanylyl cyclase 1 [K12321; EC 4.6.1.2]
  110560570: guanylate cyclase D [K12321; EC 4.6.1.2]
  Slc24a4 (110556449): sodium\/potassium\/calcium exchanger 4 isoform X1 [K13752]
  Pde1c (110554671): dual specificity calcium/calmodulin-dependent 3',5'-cyclic nucleotide phosphodiesterase 1C isoform X1 [K13755; EC 3.1.4.17]
  Pde1b (110557591): dual specificity calcium/calmodulin-dependent 3',5'-cyclic nucleotide phosphodiesterase 1B isoform X1 [K13755; EC 3.1.4.17]
  Pde1a (110562902): dual specificity calcium/calmodulin-dependent 3',5'-cyclic nucleotide phosphodiesterase 1A isoform X3 [K13755; EC 3.1.4.17]
  Rgs2 (110554694): regulator of G-protein signaling 2 [K18154]
  Pde2a (110550791): cGMP-dependent 3',5'-cyclic phosphodiesterase isoform X1 [K18283; EC 3.1.4.17]
  Prkg2 (110562188): cGMP-dependent protein kinase 2 isoform X2 [K19477; EC 2.7.11.12]
  Ano2 (110545550): anoctamin-2 [K19497]
  110543785: LOW QUALITY PROTEIN: neurocalcin-delta [K19695]
  Ncald (110556933): neurocalcin-delta [K19695]
  132648223: neurocalcin-delta-like [K19695]
  132649163: neurocalcin-delta-like [K19695]
  132649473: neurocalcin-delta-like [K19695]
